Epithelial cell signaling in Helicobacter pylori infection - Malaciobacter molluscorum
KEGG pathway amol05120
Organism: Malaciobacter molluscorum (Prokaryotes > Bacteria > Campylobacterota > Malaciobacter)
Genes are placed on KEGG's reference pathway by orthology. The organism may not use every step.
Class: Human Diseases > Infectious disease: bacterial

Two major virulence factors of H. pylori are the vacuolating cytotoxin (VacA) and the cag type-IV secretion system (T4SS) and its translocated effector protein, cytotoxin-associated antigen A (CagA). VacA binds to lipid rafts and glycosylphosphatidylinositol-anchored proteins (GPI-APs) of the target cell membrane. After insertion into the plasma membrane, VacA channels are endocytosed and eventually reach late endosomal compartments, increasing their permeability to anions with enhancement of the electrogenic vacuolar ATPase (v-ATPase) proton pump. In the presence of weak bases, osmotically active acidotropic ions will accumulate in the endosomes. This leads to water influx and vesicle swelling, an essential step in vacuole formation. In addition, it is reported that the VacA cleavage product binds to the tyrosine phosphatase receptor zeta (Ptprz) on epithelial cells and the induced signaling leads to the phosphorylation of the G protein-coupled receptor kinase-interactor 1 (Git1) and induces ulcerogenesis in mice. The other virulence factor cag T4SS mediates the translocation of the effector protein CagA, which is subsequently phosphorylated by a Src kinase. Phosphorylated CagA interacts with the protein tyrosine phosphatase SHP-2, thus stimulating its phosphatase activity. Activated SHP-2 is able to induce MAPK signalling through Ras/Raf-dependent and -independent mechanisms. Deregulation of this pathway by CagA may lead to abnormal proliferation and movement of gastric epithelial cells.

## Interactions and regulation (reference wiring, genes placed by orthology)
- Ammonia is linked to the complex of ureB + ureA (relation type not given).

## Genes
- ureB (AMOL_0605): urease, alpha subunit [K01428; EC 3.5.1.5]
- AMOL_2216: collagenase-like peptidase, U32 family [K08303; EC 3.4.-.-]
- ureA (AMOL_0604): fusion of urease beta and gamma subunits [K14048; EC 3.5.1.5]
